Vitamin B2 metabolism in Pediococcus acidilactici ERR2221299
Subsystem of AGORA2 Pediococcus acidilactici ERR2221299, a genome-scale metabolic model of Pediococcus acidilactici ERR2221299, version 2.01. It holds 9 reactions and 8 genes.
Reactions are grouped by the subsystem they have in other AGORA2 strains.

reaction | equation | compartment | EC | gene rule | PMID
3,4-Dihydroxy-2-butanone-4-phosphate synthase | D-ribulose 5-phosphate(2-) => 3,4-dihydroxy-2-butanone 4-phosphate + Formate + H+ | cytoplasm | 4.1.99.12 | ERR2221299.contigs.RAST.CDS.1583 and ERR2221299.contigs.RAST.CDS.1583 | -
riboflavin synthase | 4-(1-D-Ribitylamino)-5-aminouracil + 3,4-dihydroxy-2-butanone 4-phosphate => 6,7-Dimethyl-8-(1-D-ribityl)lumazine + 2 H2O + phosphate | cytoplasm | 2.5.1.9 | ERR2221299.contigs.RAST.CDS.1582 | -
riboflavin synthase | 2 6,7-Dimethyl-8-(1-D-ribityl)lumazine => 4-(1-D-Ribitylamino)-5-aminouracil + Riboflavin | cytoplasm | 2.5.1.9 | ERR2221299.contigs.RAST.CDS.1584 | -
Riboflavin Kinase | ATP + Riboflavin => ADP + FMN + H+ | cytoplasm | 2.7.1.26 | ERR2221299.contigs.RAST.CDS.1511 and ERR2221299.contigs.RAST.CDS.1511 | -
FMN Adenylyltransferase | ATP + FMN + H+ => FAD + Diphosphate | cytoplasm | 2.7.7.2 | ERR2221299.contigs.RAST.CDS.1511 and ERR2221299.contigs.RAST.CDS.1511 | -
GTP cyclohydrolase II | GTP + 3 H2O => 2,5-Diamino-6-hydroxy-4-(5-phosphoribosylamino)-pyrimidine + Formate + 2 H+ + Diphosphate | cytoplasm | 3.5.4.25 | ERR2221299.contigs.RAST.CDS.1583 | -
diaminohydroxyphosphoribosylaminopyrimidine deaminase | 2,5-Diamino-6-hydroxy-4-(5-phosphoribosylamino)-pyrimidine + H2O + H+ => 5-Amino-6-(5-phosphoribosylamino)uracil + Ammonium | cytoplasm | 3.5.4.26 | ERR2221299.contigs.RAST.CDS.1585 and ERR2221299.contigs.RAST.CDS.1585 | -
5-amino-6-(5-phosphoribosylamino)uracil reductase | 5-Amino-6-(5-phosphoribosylamino)uracil + H+ + NADPH => 5-Amino-6-(5-phosphoribitylamino)uracil + NADP+ | cytoplasm | 1.1.1.193 | ERR2221299.contigs.RAST.CDS.1585 | -
GTP diphosphokinase | ATP + GTP => AMP + Guanosine 3-diphosphate 5-triphosphate + H+ | cytoplasm | 2.7.6.5 | ERR2221299.contigs.RAST.CDS.1723 or ERR2221299.contigs.RAST.CDS.1831 or ERR2221299.contigs.RAST.CDS.1343 | -

Genes: ERR2221299.contigs.RAST.CDS.1585, ERR2221299.contigs.RAST.CDS.1583, ERR2221299.contigs.RAST.CDS.1511, ERR2221299.contigs.RAST.CDS.1723, ERR2221299.contigs.RAST.CDS.1831, ERR2221299.contigs.RAST.CDS.1343, ERR2221299.contigs.RAST.CDS.1582, ERR2221299.contigs.RAST.CDS.1584